Tetrahydrofolate biosynthesis in Insolitispirillum peregrinum

Class: Cofactor biosynthesis. Proteins placed by automatic annotation (unreviewed entries).

Sub-pathway: 2-amino-4-hydroxy-6-hydroxymethyl-7,8-dihydropteridine diphosphate from 7,8-dihydroneopterin triphosphate
Step 3 of 4: dihydroneopterin aldolase (EC 4.1.2.25). Genes: SAMN05421779_102627 (A0A1N7K6P5)
  7,8-dihydroneopterin = 6-hydroxymethyl-7,8-dihydropterin + glycolaldehyde [RHEA:10540]

Sub-pathway: 7,8-dihydrofolate from 2-amino-4-hydroxy-6-hydroxymethyl-7,8-dihydropteridine diphosphate and 4-aminobenzoate
Step 2 of 2: tetrahydrofolate synthase (EC 6.3.2.17); dihydrofolate synthase (EC 6.3.2.12). Genes: SAMN05421779_102500 (A0A1N7JWU0)
  (6S)-5,6,7,8-tetrahydrofolyl-(gamma-L-Glu)(n) + L-glutamate + ATP = (6S)-5,6,7,8-tetrahydrofolyl-(gamma-L-Glu)(n+1) + ADP + phosphate + H(+) [RHEA:10580]
  7,8-dihydropteroate + L-glutamate + ATP = 7,8-dihydrofolate + ADP + phosphate + H(+) [RHEA:23584]
  (6R)-5,10-methylenetetrahydrofolyl-(gamma-L-Glu)(n) + L-glutamate + ATP = (6R)-5,10-methylenetetrahydrofolyl-(gamma-L-Glu)(n+1) + ADP + phosphate + H(+) [RHEA:51912]
  10-formyltetrahydrofolyl-(gamma-L-Glu)(n) + L-glutamate + ATP = 10-formyltetrahydrofolyl-(gamma-L-Glu)(n+1) + ADP + phosphate + H(+) [RHEA:51904]

Sub-pathway: 5,6,7,8-tetrahydrofolate from 7,8-dihydrofolate
Step 1 of 1: dihydrofolate reductase (EC 1.5.1.3). Genes: SAMN05421779_105233 (A0A1N7NMW9)
  (6S)-5,6,7,8-tetrahydrofolate + NADP(+) = 7,8-dihydrofolate + NADPH + H(+) [RHEA:15009]

Not placed at a step:
Other members. Genes: SAMN05421779_101645 (A0A1N7IV32)
